Dickeya aquatica 174/2

Carbohydrate-active enzymes of this genome, by CAZy family (locus or protein name [GenBank protein]).
Taxonomy ID: 1401087
Lineage: cellular organisms; Bacteria; Pseudomonadati; Pseudomonadota; Gammaproteobacteria; Enterobacterales; Pectobacteriaceae; Dickeya
Glycoside Hydrolases (GH) in 41 proteins; GlycosylTransferases (GT) in 35 proteins; Polysaccharide Lyases (PL) in 17 proteins; Carbohydrate Esterases (CE) in 6 proteins; Carbohydrate-Binding Modules (CBM) in 10 proteins

GH1
  DAQ1742_02752 (ArbB) [SLM63610.1]
  DAQ1742_04444 [SLM65189.1]
  DAQ1742_03635 (LfdP) [SLM64431.1]
  DAQ1742_00486 (BglA) [SLM61586.1]
GH2
  DAQ1742_01467 (LacZ) [SLM62448.1]
GH3
  DAQ1742_02827 (NagZ) [SLM63678.1]
  DAQ1742_01610 (BgxA) [SLM62569.1]
  DAQ1742_01663 (BglX) (fragment) [SLM62609.1]
GH5+CBM5
  DAQ1742_01422 (Cel5Z) [SLM62405.1]
GH8
  DAQ1742_00098 (CelY) [SLM61231.1]
GH19
  DAQ1742_01707 [SLM62649.1]
  DAQ1742_04107 [SLM64874.1]
GH23
  DAQ1742_03908 (SlT) [SLM64693.1]
  DAQ1742_03370 (MltC) [SLM64181.1]
  DAQ1742_01066 (MltF) [SLM62091.1]
GH23+CBM50+CBM50
  DAQ1742_00986 (MltD) [SLM62026.1]
GH28
  DAQ1742_04251 (PehX) [SLM65008.1]
  DAQ1742_03542 (PehK) [SLM64342.1]
GH31
  DAQ1742_02817 (LfaA) [SLM63669.1]
GH32
  DAQ1742_00439 (ScrB) [SLM61540.1]
GH33
  DAQ1742_03780 [SLM64574.1]
GH36
  DAQ1742_01543 (RafA) [SLM62509.1]
  DAQ1742_02913 [SLM63762.1]
GH42
  DAQ1742_01191 (GanB) [SLM62200.1]
GH43+CBM91
  DAQ1742_01592 [SLM62553.1]
GH53
  DAQ1742_01190 (GanA) [SLM62199.1]
GH73
  DAQ1742_01452 (FlgJ) (fragment) [SLM62434.1]
GH77
  DAQ1742_04151 (MalQ) [SLM64916.1]
GH102
  DAQ1742_03346 (MltA) [SLM64160.1]
GH103
  DAQ1742_00811 (MltB) [SLM61878.1]
GH104
  DAQ1742_01895 [SLM62825.1]
  DAQ1742_02634 [SLM63507.1]
  DAQ1742_01418 [SLM62402.1]
GH105
  DAQ1742_03764 (LfgN) [SLM64558.1]
  DAQ1742_03545 (RhiN) [SLM64345.1]
GH186
  DAQ1742_02861 (OpgG) [SLM63711.1]
GHnc
  DAQ1742_02837 (YceG) [SLM63688.1]
GT1
  DAQ1742_01415 [SLM62400.1]
  DAQ1742_00855 [SLM61919.1]
GT2
  DAQ1742_02860 (OpgH) [SLM63710.1]
  DAQ1742_04457 (ArnC) [SLM65202.1]
  DAQ1742_01600 [SLM62561.1]
  DAQ1742_00763 [SLM61835.1]
  DAQ1742_00221 (KdtX) [SLM61346.1]
  DAQ1742_00478 [SLM61579.1]
  DAQ1742_00093 (BcsA) [SLM61227.1]
GT2+GT4
  DAQ1742_00760 [SLM61832.1]
GT4
  DAQ1742_00223 (WaaB) [SLM61348.1]
  DAQ1742_00224 (WaaG) [SLM61349.1]
GT5
  DAQ1742_04158 (GlgA) [SLM64923.1]
GT9
  DAQ1742_00230 (RfaC) [SLM61355.1]
  DAQ1742_00227 [SLM61352.1]
  DAQ1742_00657 [SLM61742.1]
  DAQ1742_00231 (RfaF) [SLM61356.1]
  DAQ1742_00225 (WaaQ) [SLM61350.1]
GT19
  DAQ1742_03312 (LpxB) [SLM64128.1]
GT26
  DAQ1742_04236 (RffM) [SLM64994.1]
GT28
  DAQ1742_03818 (MurG) [SLM64609.1]
GT30
  DAQ1742_00222 (KdtA) [SLM61347.1]
GT35
  DAQ1742_04152 (MalP) [SLM64917.1]
  DAQ1742_04157 (GlgP) [SLM64922.1]
GT41
  DAQ1742_02894 [SLM63743.1]
GT51
  DAQ1742_04133 (MrcA) [SLM64898.1]
  DAQ1742_01016 (MrcB) [SLM62052.1]
  DAQ1742_00408 (MtgA) [SLM61512.1]
GT56
  DAQ1742_04238 (RffT) [SLM64996.1]
GT83
  DAQ1742_04454 (ArnT) [SLM65199.1]
GT84+GH189+GH94
  DAQ1742_01775 [SLM62712.1]
GT119
  DAQ1742_03050 (MrdB) [SLM63881.1]
  DAQ1742_03819 (FtsW) [SLM64610.1]
GT120
  DAQ1742_04237 (WzyE) [SLM64995.1]
PL1
  DAQ1742_04112 (PelB) [SLM64879.1]
  DAQ1742_04114 (PelZ) [SLM64881.1]
  DAQ1742_04113 (PelC) [SLM64880.1]
  DAQ1742_01076 (PelD) [SLM62099.1]
  DAQ1742_01077 (PelA) [SLM62100.1]
PL2
  DAQ1742_02459 (PelW) [SLM63343.1]
PL3
  DAQ1742_01948 [SLM62878.1]
  DAQ1742_01182 (PelI) [SLM62193.1]
PL4
  DAQ1742_02204 [SLM63112.1]
  DAQ1742_00902 (RhiE) [SLM61960.1]
PL9
  DAQ1742_02117 (PelN) [SLM63028.1]
  DAQ1742_04477 (PelX) [SLM65220.1]
  DAQ1742_01421 (PelL) [SLM62404.1]
PL10
  DAQ1742_01593 (Pel10) [SLM62554.1]
PL22
  DAQ1742_02481 (OgL) [SLM63364.1]
PL26
  DAQ1742_01554 [SLM62520.1]
PL38
  DAQ1742_00409 [SLM61513.1]
CE4
  DAQ1742_03484 (CdA) [SLM64289.1]
CE8
  DAQ1742_01074 (PemA) [SLM62097.1]
CE9
  DAQ1742_03018 (NagA) [SLM63858.1]
  DAQ1742_00325 (ManD) [SLM61433.1]
CE11
  DAQ1742_03812 (LpxC) [SLM64604.1]
CE12
  DAQ1742_01075 (PaeY) [SLM62098.1]
CBM48+GH13
  DAQ1742_04160 (GlgX) [SLM64925.1]
  DAQ1742_04161 (GlgB) [SLM64926.1]
CBM50
  DAQ1742_02300 (MepM) [SLM63195.1]
  DAQ1742_03525 (NlpD) [SLM64325.1]
CBM50+CBM50
  DAQ1742_03947 (AmiB) [SLM64727.1]
CBM63
  DAQ1742_02180 [SLM63089.1]
CBM108
  DAQ1742_01670 [SLM62612.1]